A KEGG organism pathway
Organism: Formicincola oecophyllae (Prokaryotes > Bacteria > Alphaproteobacteria > Formicincola)
Projected from a reference pathway through KEGG orthologs, so not all of it need apply to this organism.

Reactions:
  1D-myo-Inositol 3-phosphate => myo-Inositol. 1D-myo-Inositol 3-phosphate + H2O <=> myo-Inositol + Orthophosphate (R01187, EC 3.1.3.25). Catalysed by myo-inositol-1(or 4)-monophosphatase: E3E12_00170, E3E12_01360.
  D-Glucose => D-Glucose 6-phosphate. ATP + D-Glucose <=> ADP + D-Glucose 6-phosphate (R00299, EC 2.7.1.2). Catalysed by glucokinase: glk (E3E12_08050).

Compounds on the reference map, across all species:
D-Glucose; D-Glucose 6-phosphate; D-Glucose 1-phosphate; myo-Inositol; Streptomycin; dTDP-4-dehydro-beta-L-rhamnose; 2,4,6/3,5-Pentahydroxycyclohexanone; dTDP-glucose; Streptidine 6-phosphate; Streptomycin 6-phosphate; 1-Amino-1-deoxy-scyllo-inositol; Dihydrostreptomycin 6-phosphate; 1-Amino-1-deoxy-scyllo-inositol 4-phosphate; 1-Guanidino-1-deoxy-scyllo-inositol 4-phosphate; 1D-1-Guanidino-3-amino-1,3-dideoxy-scyllo-inositol; dTDP-L-rhamnose; dTDP-L-dihydrostreptose; 1D-myo-Inositol 3-phosphate; 1-Guanidino-1-deoxy-scyllo-inositol; 1D-1-Guanidino-1-deoxy-3-dehydro-scyllo-inositol; O-(1->4)-alpha-L-Dihydrostreptosyl-streptidine 6-phosphate; NDP-N-methyl-L-glucosamine; N1-Amidinostreptamine 6-phosphate; dTDP-4-oxo-6-deoxy-D-glucose

The pathway described above: Streptomycin biosynthesis - Formicincola oecophyllae
KEGG pathway swf00521
Class: Metabolism > Biosynthesis of other secondary metabolites

Streptomycin is an aminocyclitol-aminoglycoside antibiotic produced by Streptomyces griseus. Streptomycin consists of aminocyclitol (streptidine), 6-deoxyhexose (streptose), and N-methyl-L-glucosamine moieties, which are formed by independent biosynthetic pathways. All of the moieties are derived from D-glucose. The streptidine moiety is synthesized via myo-inositol, which is then oxidized at C-1 and transaminated to give scyllo-inosamine. After phosphorylation, the compound is transamidinated by arginine. The same procedure is repeated at the C-3 position. The streptose moiety is made from D-glucose via a dTDP-glucose pathway. The exact biosynthetic route for the N-methyl-L-glucosamine moiety is unknown, though the biosynthetic gene cluster have been proposed.

Drugs:
  Streptomycin (INN)
